Pathway: Glyoxylate and dicarboxylate metabolism - Bifidobacterium thermophilum
KEGG pathway btp00630
Organism: Bifidobacterium thermophilum (Prokaryotes > Bacteria > Actinomycetota > Bifidobacterium)
Projected from a reference pathway through KEGG orthologs, so not all of it need apply to this organism.
Class: Metabolism > Carbohydrate metabolism

Reactions:
- Propanoyl-CoA => (S)-Methylmalonyl-CoA. ATP + Propanoyl-CoA + HCO3- <=> ADP + Orthophosphate + (S)-Methylmalonyl-CoA (R01859, EC 6.4.1.3). Catalysed by propionyl-CoA carboxylase beta subunit: D805_1519; acetyl-CoA/propionyl-CoA/long-chain acyl-CoA carboxylase, biotin carboxylase, biotin carboxyl carrier protein: D805_1223, D805_1520.
- 2-Phosphoglycolate => Glycolate. 2-Phosphoglycolate + H2O <=> Glycolate + Orthophosphate (R01334, EC 3.1.3.18). Catalysed by phosphoglycolate phosphatase: D805_1035.
- Glycine => Ammonia. Glycine + Tetrahydrofolate + NAD+ <=> 5,10-Methylenetetrahydrofolate + Ammonia + CO2 + NADH + H+ (R01221, EC 1.4.1.27). Catalysed by dihydrolipoyl dehydrogenase: D805_1779; glycine cleavage system H protein: D805_0423.
- Acetyl-CoA + Oxaloacetate <=> Citrate. Citrate + CoA <=> Acetyl-CoA + H2O + Oxaloacetate (R00351, EC 2.3.3.1). Catalysed by citrate synthase: D805_1275.
- Citrate <=> cis-Aconitate. Citrate <=> cis-Aconitate + H2O (R01325, EC 4.2.1.3). Catalysed by aconitate hydratase: D805_0711.
- cis-Aconitate <=> Isocitrate. Isocitrate <=> cis-Aconitate + H2O (R01900, EC 4.2.1.3). Catalysed by aconitate hydratase: D805_0711.
- L-Glutamate => L-Glutamine. ATP + L-Glutamate + Ammonia <=> ADP + Orthophosphate + L-Glutamine (R00253, EC 6.3.1.2). Catalysed by glutamine synthetase: D805_0591, D805_1781.
- D-Glycerate => 2-Phospho-D-glycerate. D-Glycerate + ATP <=> 2-Phospho-D-glycerate + ADP (R08572, EC 2.7.1.165). Catalysed by glycerate 2-kinase: D805_0506.
- Ethylene glycol <=> Glycolaldehyde. Ethylene glycol + NAD+ <=> Glycolaldehyde + NADH + H+ (R01781, EC 1.1.1.77). Catalysed by lactaldehyde reductase: D805_1345.
